Pathway: Phosphonate and phosphinate metabolism - Coprobacter secundus subsp. similis
KEGG pathway copr00440
Organism: Coprobacter secundus subsp. similis (Prokaryotes > Bacteria > Bacteroidota > Coprobacter)
Genes are placed on KEGG's reference pathway by orthology. The organism may not use every step.
Class: Metabolism > Metabolism of other amino acids

Reactions:
  Phosphonoacetaldehyde => Acetaldehyde. Phosphonoacetaldehyde + H2O <=> Acetaldehyde + Orthophosphate (R00747, EC 3.11.1.1). Catalysed by phosphonoacetaldehyde hydrolase: phnX (Cop2CBH44_14010).
  alpha-D-Ribose 1,2-cyclic phosphate 5-phosphate => D-Ribose 1,5-bisphosphate. alpha-D-Ribose 1,2-cyclic phosphate 5-phosphate + H2O <=> D-Ribose 1,5-bisphosphate (R10205, EC 3.1.4.55). Catalysed by phosphoribosyl 1,2-cyclic phosphate phosphodiesterase: Cop2CBH44_06240.
  2-Aminoethylphosphonate => Phosphonoacetaldehyde. 2-Aminoethylphosphonate + Pyruvate <=> Phosphonoacetaldehyde + L-Alanine (R04152, EC 2.6.1.37). Catalysed by 2-aminoethylphosphonate-pyruvate transaminase: phnW (Cop2CBH44_14000).
